Ubiquinone biosynthesis in Entomomonas moraniae

Class: Cofactor biosynthesis. Proteins placed by automatic annotation (unreviewed entries).

Member: chorismate lyase (EC 4.1.3.40). Genes: ubiC (DM558_11550, A0A3S9XG11)
  chorismate = 4-hydroxybenzoate + pyruvate [RHEA:16505]
Member: 4-hydroxybenzoate polyprenyltransferase (EC 2.5.1.39). Genes: ubiA (DM558_11740, A0A3Q9JMC3)
  all-trans-octaprenyl diphosphate + 4-hydroxybenzoate = 4-hydroxy-3-(all-trans-octaprenyl)benzoate + diphosphate [RHEA:27782]
Member: 2-methoxy-6-polyprenyl-1,4-benzoquinol methylase (EC 2.1.1.201); demethylmenaquinone methyltransferase (EC 2.1.1.163). Genes: ubiE (DM558_00250, A0A3S9XAI6)
  a 2-methoxy-6-(all-trans-polyprenyl)benzene-1,4-diol + S-adenosyl-L-methionine = a 5-methoxy-2-methyl-3-(all-trans-polyprenyl)benzene-1,4-diol + S-adenosyl-L-homocysteine + H(+) [RHEA:28286]
  a 2-demethylmenaquinol + S-adenosyl-L-methionine = a menaquinol + S-adenosyl-L-homocysteine + H(+) [RHEA:42640]
Member: 4-hydroxy-3-polyprenylbenzoate decarboxylase (EC 4.1.1.98). Genes: ubiD (DM558_14020, A0A3Q9JKQ1)
  a 4-hydroxy-3-(all-trans-polyprenyl)benzoate + H(+) = a 2-(all-trans-polyprenyl)phenol + CO2 [RHEA:41680]
Member: 3-demethylubiquinol 3-O-methyltransferase (EC 2.1.1.64); 2-polyprenyl-6-hydroxyphenol methylase (EC 2.1.1.222). Genes: ubiG (DM558_07865, A0A3Q9JJ53)
  a 3-demethylubiquinol + S-adenosyl-L-methionine = a ubiquinol + S-adenosyl-L-homocysteine + H(+) [RHEA:44380]
  a 3-(all-trans-polyprenyl)benzene-1,2-diol + S-adenosyl-L-methionine = a 2-methoxy-6-(all-trans-polyprenyl)phenol + S-adenosyl-L-homocysteine + H(+) [RHEA:31411]
Member: 3-demethoxyubiquinol 3-hydroxylase (EC 1.14.99.60). Genes: coq7 (DM558_14355, A0A3Q9JP36)
  a 5-methoxy-2-methyl-3-(all-trans-polyprenyl)benzene-1,4-diol + AH2 + O2 = a 3-demethylubiquinol + A + H2O [RHEA:50908]
Other members. Genes: DM558_03645 (A0A3Q9JHS6), ubiV (DM558_06055, A0A3Q9JIG0), DM558_03035 (A0A3Q9JJS0), ubiT (DM558_06050, A0A3Q9JKL4), ubiB (DM558_00240, A0A3Q9JMB3), ubiU (DM558_06060, A0A3S9XD72)
